One subsystem of EMBL GEMs Mycobacterium conspicuum DSM 44136, a genome-scale metabolic model of Mycobacterium conspicuum DSM 44136: 3 reactions and 2 genes.
The model file names no subsystems; reactions are grouped by the subsystem or pathway that their identifiers have in BiGG, VMH, KEGG or MetaCyc, so a group may be only a fragment of its pathway.

- L-Homoserine + NAD+ <-> L-Aspartate 4-semialdehyde + H+ + NADH in the cytosol. HSDx (EC 1.1.1.3), encoded by WP_085233250.1.
- L-Allo-threonine -> Acetaldehyde + Glycine in the cytosol. L-allo-Threonine Aldolase (EC 4.1.2.5), encoded by WP_085230903.1.
- L-Threonine -> Acetaldehyde + Glycine in the cytosol. Threonine aldolase (EC 4.1.2.5), encoded by WP_085230903.1.

Genes: WP_085233250.1, WP_085230903.1

Subsystem: Glycine, serine, alanine, and threonine metabolism